A KEGG organism pathway
Organism: Nosocomiicoccus massiliensis (Prokaryotes > Bacteria > Bacilli > Nosocomiicoccus)
Derived from the reference map by orthology, which does not show that the pathway is active here.

Reaction sequence 1
1. L-Aspartate => 4-Phospho-L-aspartate. ATP + L-Aspartate <=> ADP + 4-Phospho-L-aspartate (R00480, EC 2.7.2.4). Catalysed by aspartate kinase: CJ229_003565.
2. 4-Phospho-L-aspartate => L-Aspartate 4-semialdehyde. L-Aspartate 4-semialdehyde + Orthophosphate + NADP+ <=> 4-Phospho-L-aspartate + NADPH + H+ (R02291, EC 1.2.1.11). Catalysed by aspartate-semialdehyde dehydrogenase: CJ229_003570.
3. L-Aspartate 4-semialdehyde => (2S,4S)-4-Hydroxy-2,3,4,5-tetrahydrodipicolinate. L-Aspartate 4-semialdehyde + Pyruvate <=> (2S,4S)-4-Hydroxy-2,3,4,5-tetrahydrodipicolinate + H2O (R10147, EC 4.3.3.7). Catalysed by 4-hydroxy-tetrahydrodipicolinate synthase: dapA (CJ229_003575).
4. (2S,4S)-4-Hydroxy-2,3,4,5-tetrahydrodipicolinate => 2,3,4,5-Tetrahydrodipicolinate. 2,3,4,5-Tetrahydrodipicolinate + NAD+ + H2O <=> (2S,4S)-4-Hydroxy-2,3,4,5-tetrahydrodipicolinate + NADH + H+ (R04198, EC 1.17.1.8). Catalysed by 4-hydroxy-tetrahydrodipicolinate reductase: dapB (CJ229_003580). Alternatively: 2,3,4,5-Tetrahydrodipicolinate + NADP+ + H2O <=> (2S,4S)-4-Hydroxy-2,3,4,5-tetrahydrodipicolinate + NADPH + H+ (R04199, EC 1.17.1.8). Catalysed by 4-hydroxy-tetrahydrodipicolinate reductase: dapB.
5. 2,3,4,5-Tetrahydrodipicolinate => L-2-Amino-6-oxoheptanedioate. L-2-Amino-6-oxoheptanedioate <=> 2,3,4,5-Tetrahydrodipicolinate + H2O (R04336). Non-enzymatic.
6. L-2-Amino-6-oxoheptanedioate <=> meso-2,6-Diaminoheptanedioate. meso-2,6-Diaminoheptanedioate + NADP+ + H2O <=> L-2-Amino-6-oxoheptanedioate + Ammonia + NADPH + H+ (R02755, EC 1.4.1.16). Catalysed by diaminopimelate dehydrogenase: CJ229_003585.
7. meso-2,6-Diaminoheptanedioate => L-Lysine. meso-2,6-Diaminoheptanedioate <=> L-Lysine + CO2 (R00451, EC 4.1.1.20). Catalysed by diaminopimelate decarboxylase: lysA (CJ229_003560).

Further reactions
* N-Succinyl-LL-2,6-diaminoheptanedioate => LL-2,6-Diaminoheptanedioate. N-Succinyl-LL-2,6-diaminoheptanedioate + H2O <=> Succinate + LL-2,6-Diaminoheptanedioate (R02734, EC 3.5.1.18). Catalysed by succinyl-diaminopimelate desuccinylase: pepV (CJ229_002950).
* UDP-N-acetylmuramoyl-L-alanyl-gamma-D-glutamyl-meso-2,6-diaminopimelate => UDP-N-acetylmuramoyl-L-alanyl-D-glutamyl-6-carboxy-L-lysyl-D-alanyl-D-alanine. ATP + UDP-N-acetylmuramoyl-L-alanyl-gamma-D-glutamyl-meso-2,6-diaminopimelate + D-Alanyl-D-alanine <=> ADP + Orthophosphate + UDP-N-acetylmuramoyl-L-alanyl-D-glutamyl-6-carboxy-L-lysyl-D-alanyl-D-alanine (R04617, EC 6.3.2.10). Catalysed by UDP-N-acetylmuramoyl-tripeptide--D-alanyl-D-alanine ligase: murF (CJ229_004580).

The pathway described above: Lysine biosynthesis - Nosocomiicoccus massiliensis
KEGG pathway nmy00300
Class: Metabolism > Amino acid metabolism

Modules complete in this genome
* Lysine biosynthesis, DAP dehydrogenase pathway, aspartate => lysine (M00526)
